A KEGG organism pathway
Organism: Eubacterium maltosivorans (Prokaryotes > Bacteria > Clostridia > Eubacterium)
Derived from the reference map by orthology, which does not show that the pathway is active here.

Interactions and regulation (reference wiring, genes placed by orthology)
* ptsP activates CPZ25_001015 [ptsH] group (CPZ25_001015 [ptsH], CPZ25_004670 [ptsH], CPZ25_014135 [ptsH], CPZ25_016910 [ptsH]) by phosphorylation.
* CPZ25_001015 [ptsH] group activates the complex of CPZ25_004685 [srlE]/CPZ25_014125 [srlE] + CPZ25_004680 [srlB]/CPZ25_014130 [srlB] + CPZ25_004690 [srlA]/CPZ25_014120 [srlA], the complex of CPZ25_013295 [gatB] + CPZ25_013285 [gatA] and CPZ25_020425 [ptsG] by phosphorylation.
* CPZ25_020425 [ptsG] is linked to D-Glucose 6-phosphate (relation type not given).
* The complex of CPZ25_013295 [gatB] + CPZ25_013285 [gatA] is linked to Galactitol 1-phosphate (relation type not given).
* The complex of CPZ25_004685 [srlE]/CPZ25_014125 [srlE] + CPZ25_004680 [srlB]/CPZ25_014130 [srlB] + CPZ25_004690 [srlA]/CPZ25_014120 [srlA] is linked to Sorbitol 6-phosphate (relation type not given).
* CPZ25_001015 [ptsH] group activates CPZ25_008755 [fruA] by phosphorylation.
* pfkB is linked to beta-D-Fructose 1,6-bisphosphate (relation type not given).
* D-Glucose/D-Glucoside is linked to CPZ25_020425 [ptsG] (relation type not given).
* D-Sorbitol is linked to the complex of CPZ25_004685 [srlE]/CPZ25_014125 [srlE] + CPZ25_004680 [srlB]/CPZ25_014130 [srlB] + CPZ25_004690 [srlA]/CPZ25_014120 [srlA] (relation type not given).
* Galactitol is linked to the complex of CPZ25_013295 [gatB] + CPZ25_013285 [gatA] (relation type not given).

Genes
* ptsP (CPZ25_016905): phosphoenolpyruvate--protein phosphotransferase [K08483; EC 2.7.3.9]
* CPZ25_001015: HPr family phosphocarrier protein [K02784]
* CPZ25_004670: HPr family phosphocarrier protein [K02784]
* CPZ25_014135: HPr family phosphocarrier protein [K02784]
* CPZ25_016910: HPr family phosphocarrier protein [K02784]
* CPZ25_020425: PTS glucose transporter subunit IIA [K20118; EC 2.7.1.199]
* CPZ25_008375: PTS alpha-glucoside transporter subunit IIBC [K02750; EC 2.7.1.208, 2.7.1.-]
* CPZ25_004680: PTS sorbitol transporter subunit IIA [K02781; EC 2.7.1.198]
* CPZ25_014130: PTS sorbitol transporter subunit IIA [K02781; EC 2.7.1.198]
* CPZ25_004685: PTS sorbitol transporter subunit IIB [K02782; EC 2.7.1.198]
* CPZ25_014125: PTS sorbitol transporter subunit IIB [K02782; EC 2.7.1.198]
* CPZ25_004690: PTS sorbitol transporter subunit IIC [K02783]
* CPZ25_014120: PTS sorbitol transporter subunit IIC [K02783]
* CPZ25_013285: PTS sugar transporter [K02773; EC 2.7.1.200]
* CPZ25_013295: PTS galactitol transporter subunit IIB [K02774; EC 2.7.1.200]
* CPZ25_008755: PTS fructose transporter subunit IIC [K02770; EC 2.7.1.202]
* pfkB (CPZ25_008760): 1-phosphofructokinase [K00882; EC 2.7.1.56]

This pathway is Phosphotransferase system (PTS) - Eubacterium maltosivorans.
KEGG pathway emt02060
Class: Environmental Information Processing > Membrane transport

The phosphoenolpyruvate (PEP)-dependent phosphotransferase system (PTS) is a major mechanism used by bacteria for uptake of carbohydrates, particularly hexoses, hexitols, and disaccharides, where the source of energy is from PEP. The PTS consists of two general components, enzyme I (EI) and histidine phosphocarrier protein (HPr), and of membrane-bound sugar specific permeases (enzymes II). Each enzyme II (EII) complex consists of one or two hydrophobic integral membrane domains (domains C and D) and two hydrophilic domains (domains A and B). EII complexes may exist as distinct proteins or as a single multidomain protein. The PTS catalyzes the uptake of carbohydrates and their conversion into their respective phosphoesters during transport. There are four successive phosphoryl transfers in the PTS. Initial autophosphorylation of EI, using PEP as a substrate, is followed by transfer of the phosphoryl group from EI to HPr. EIIA catalyzes the self-phosphoryl transfer from HPr after which the phosphoryl group is transferred to histidine or cysteine residues of EIIB. The sugar is transported through the membrane-bound EIIC and is phosphorylated by the appropriate sugar-specific EIIB.
